# Secondary metabolism > terpenoids > carotenoid biosynthesis > apocarotenoids > class-CCD4 carotenoid cleavage dioxygenase

Organism: Erigeron canadensis
Source: MapMan bin assignment (PLAZA 5.0)

Genes assigned to this bin (5):
- ECA233G5222
- ECA233G3739
- ECA233G3882
- ECA233G4327
- ECA233G2833

Identifier: 9.1.6.3.2
Parent bin: Secondary metabolism > terpenoids > carotenoid biosynthesis > apocarotenoids
